One subsystem of phaeogem Hapterophycus canaliculatus MALE, a genome-scale metabolic model of Hapterophycus canaliculatus: 3 reactions and 5 genes.

- L-arginine + H+ → CO2 + agmatine in the cytosol. L-Arginine carboxy-lyase, encoded by H_canaliculatus_M_contigs6397_1_1 and H_canaliculatus_M_contigs59883_1_1.
- H2O + agmatine → ammonium + N-carbamoylputrescine in the cytosol. Agmatine iminohydrolase, encoded by (H_canaliculatus_M_contigs5438_1_1 and H_canaliculatus_M_contigs36051_1_2) or (H_canaliculatus_M_contigs5438_1_1).
- 2 H+ + N-carbamoylputrescine + H2O → putrescine + CO2 + ammonium in the cytosol. N-Carbamoylputrescine amidohydrolase, encoded by H_canaliculatus_M_contigs1423_1_2.

Subsystem: putrescine biosynthesis II